A KEGG organism pathway
Organism: Streptomyces chartreusis (Prokaryotes > Bacteria > Actinomycetota > Streptomyces)
Derived from the reference map by orthology, which does not show that the pathway is active here.

Reaction sequence 1
(1) D-Fructose 6-phosphate => D-Glucosamine 6-phosphate. L-Glutamine + D-Fructose 6-phosphate <=> L-Glutamate + D-Glucosamine 6-phosphate (R00768, EC 2.6.1.16). Catalysed by glutamine---fructose-6-phosphate transaminase (isomerizing): CP983_14470, glmS (CP983_17195), glmS (CP983_27350).
(2) D-Glucosamine 6-phosphate <=> alpha-D-Glucosamine 1-phosphate. alpha-D-Glucosamine 1-phosphate <=> D-Glucosamine 6-phosphate (R02060, EC 5.4.2.10). Catalysed by phosphoglucosamine mutase: CP983_17220.
(3) alpha-D-Glucosamine 1-phosphate => N-Acetyl-alpha-D-glucosamine 1-phosphate. Acetyl-CoA + alpha-D-Glucosamine 1-phosphate <=> CoA + N-Acetyl-alpha-D-glucosamine 1-phosphate (R05332, EC 2.3.1.157). Catalysed by bifunctional UDP-N-acetylglucosamine pyrophosphorylase / glucosamine-1-phosphate N-acetyltransferase: glmU (CP983_25515).
(4) N-Acetyl-alpha-D-glucosamine 1-phosphate => UDP-N-acetyl-alpha-D-glucosamine. UTP + N-Acetyl-alpha-D-glucosamine 1-phosphate <=> Diphosphate + UDP-N-acetyl-alpha-D-glucosamine (R00416, EC 2.7.7.23). Catalysed by bifunctional UDP-N-acetylglucosamine pyrophosphorylase / glucosamine-1-phosphate N-acetyltransferase: glmU.
(5) UDP-N-acetyl-alpha-D-glucosamine => UDP-N-acetyl-3-(1-carboxyvinyl)-D-glucosamine. Phosphoenolpyruvate + UDP-N-acetyl-alpha-D-glucosamine <=> UDP-N-acetyl-3-(1-carboxyvinyl)-D-glucosamine + Orthophosphate (R00660, EC 2.5.1.7). Catalysed by UDP-N-acetylglucosamine 1-carboxyvinyltransferase: CP983_10535, murA (CP983_26510).
(6) UDP-N-acetyl-3-(1-carboxyvinyl)-D-glucosamine => UDP-N-acetylmuramate. UDP-N-acetylmuramate + NAD+ <=> UDP-N-acetyl-3-(1-carboxyvinyl)-D-glucosamine + NADH + H+ (R03191, EC 1.3.1.98). Catalysed by UDP-N-acetylmuramate dehydrogenase: CP983_17575. Alternatively: UDP-N-acetylmuramate + NADP+ <=> UDP-N-acetyl-3-(1-carboxyvinyl)-D-glucosamine + NADPH + H+ (R03192, EC 1.3.1.98). Catalysed by UDP-N-acetylmuramate dehydrogenase: CP983_17575.

Reaction sequence 2
(1) alpha-D-Glucose => alpha-D-Glucose 6-phosphate. ATP + alpha-D-Glucose <=> ADP + alpha-D-Glucose 6-phosphate (R01786, EC 2.7.1.2). Catalysed by glucokinase: CP983_31645, CP983_38445, CP983_08685, CP983_09940, CP983_23480. Alternatively: Polyphosphate + alpha-D-Glucose <=> Polyphosphate + alpha-D-Glucose 6-phosphate (R02189, EC 2.7.1.63). Catalysed by polyphosphate glucokinase: CP983_15360.
(2) alpha-D-Glucose 6-phosphate <=> D-Glucose 1-phosphate. D-Glucose 1-phosphate <=> alpha-D-Glucose 6-phosphate (R00959, EC 5.4.2.2). Catalysed by phosphoglucomutase: CP983_04620.
(3) D-Glucose 1-phosphate <=> UDP-glucose. UTP + D-Glucose 1-phosphate <=> Diphosphate + UDP-glucose (R00289, EC 2.7.7.9). Catalysed by UTP--glucose-1-phosphate uridylyltransferase: galU (CP983_36745), CP983_04465, galU (CP983_25180).

Reaction sequence 3
(1) D-Fructose 6-phosphate <=> D-Mannose 6-phosphate. D-Mannose 6-phosphate <=> D-Fructose 6-phosphate (R00772, EC 5.3.1.8). Catalysed by mannose-6-phosphate isomerase: manA (CP983_26110).
(2) D-Mannose 6-phosphate <=> D-Mannose 1-phosphate (R01818, EC 5.4.2.8). Catalysed by phosphomannomutase: CP983_16135, CP983_26095; mannose-1-phosphate guanylyltransferase / phosphomannomutase: CP983_36330.
(3) D-Mannose 1-phosphate <=> GDP-mannose. GTP + D-Mannose 1-phosphate <=> Diphosphate + GDP-mannose (R00885, EC 2.7.7.13). Catalysed by mannose-1-phosphate guanylyltransferase: CP983_26035; mannose-1-phosphate guanylyltransferase / phosphomannomutase: CP983_36330.

Reaction sequence 4
(1) alpha-D-Galactose => alpha-D-Galactose 1-phosphate. ATP + alpha-D-Galactose <=> ADP + alpha-D-Galactose 1-phosphate (R01092, EC 2.7.1.6). Catalysed by galactokinase: galK (CP983_25435).
(2) alpha-D-Galactose 1-phosphate <=> UDP-alpha-D-galactose. UDP-glucose + alpha-D-Galactose 1-phosphate <=> D-Glucose 1-phosphate + UDP-alpha-D-galactose (R00955, EC 2.7.7.12). Catalysed by UDPglucose--hexose-1-phosphate uridylyltransferase: galT (CP983_25425).

Further reactions
* 1,6-Anhydro-N-acetyl-beta-muramate => N-Acetylmuramic acid 6-phosphate. ATP + 1,6-Anhydro-N-acetyl-beta-muramate + H2O <=> ADP + N-Acetylmuramic acid 6-phosphate (R12755, EC 2.7.1.170). Catalysed by anhydro-N-acetylmuramic acid kinase: CP983_06835.
* UDP-glucose => UDP-glucuronate. UDP-glucose + H2O + 2 NAD+ <=> UDP-glucuronate + 2 NADH + 2 H+ (R00286, EC 1.1.1.22). Catalysed by UDPglucose 6-dehydrogenase: CP983_04295, CP983_25975.
* UDP-glucose <=> UDP-alpha-D-galactose (R00291, EC 5.1.3.2). Catalysed by UDP-glucose 4-epimerase: CP983_03625, CP983_05660, CP983_05675, galE (CP983_06475), CP983_18640, galE (CP983_25430), galE (CP983_26295).
* D-Glucosamine 6-phosphate => D-Fructose 6-phosphate. D-Glucosamine 6-phosphate + H2O <=> D-Fructose 6-phosphate + Ammonia (R00765, EC 3.5.99.6). Catalysed by glucosamine-6-phosphate deaminase: nagB (CP983_14475).
* UDP-N-acetyl-alpha-D-glucosamine <=> UDP-N-acetyl-D-mannosamine (R00420, EC 5.1.3.14). Catalysed by UDP-N-acetylglucosamine 2-epimerase (non-hydrolysing): CP983_07295.
* Chitin => N-Acetyl-D-glucosamine. Chitin + H2O <=> N-Acetyl-D-glucosamine + Chitin (R01206, EC 3.2.1.14). Catalysed by chitinase: CP983_36055, CP983_43570, CP983_13870.
* N-Acetyl-D-glucosamine 6-phosphate => D-Glucosamine 6-phosphate. N-Acetyl-D-glucosamine 6-phosphate + H2O <=> D-Glucosamine 6-phosphate + Acetate (R02059, EC 3.5.1.25). Catalysed by N-acetylglucosamine-6-phosphate deacetylase: nagA (CP983_23475).
* N-Acetyl-D-glucosamine => N-Acetyl-D-glucosamine 6-phosphate. Protein N(pi)-phospho-L-histidine + N-Acetyl-D-glucosamine <=> Protein histidine + N-Acetyl-D-glucosamine 6-phosphate (R05199, EC 2.7.1.193). Catalysed by sugar PTS system EIIA component: CP983_36305; N-acetylglucosamine PTS system EIICBA or EIICB component: CP983_26760, CP983_26765.
* Chitosan => D-Glucosaminide. Chitosan + H2O <=> D-Glucosaminide + Chitosan (R02833, EC 3.2.1.132). Catalysed by chitosanase: CP983_32195, CP983_02365.
* Chitin => Chitobiose. Chitin + H2O <=> Chitobiose + Chitin (R02334, EC 3.2.1.14). Catalysed by chitinase: CP983_36055, CP983_43570, CP983_13870.
* Chitobiose => N-Acetyl-D-glucosamine. Chitobiose + H2O <=> 2 N-Acetyl-D-glucosamine (R00022, EC 3.2.1.52). Catalysed by beta-N-acetylhexosaminidase: CP983_10190, CP983_14490, CP983_27525; hexosaminidase: CP983_43270, CP983_04925, CP983_16405, CP983_26540, CP983_27370.
* N-Acetylmuramic acid 6-phosphate <=> N-Acetyl-D-glucosamine 6-phosphate. (R)-Lactate + N-Acetyl-D-glucosamine 6-phosphate <=> N-Acetylmuramic acid 6-phosphate + H2O (R08555, EC 4.2.1.126). Catalysed by N-acetylmuramic acid 6-phosphate etherase: murQ (CP983_23575).
* N-Acetylmuramate => N-Acetylmuramic acid 6-phosphate. N-Acetylmuramate + Protein N(pi)-phospho-L-histidine <=> N-Acetylmuramic acid 6-phosphate + Protein histidine (R08559, EC 2.7.1.192). Catalysed by sugar PTS system EIIA component: CP983_36305.
* alpha-D-Glucose 6-phosphate <=> beta-D-Fructose 6-phosphate (R02740, EC 5.3.1.9). Catalysed by glucose-6-phosphate isomerase: CP983_32825, CP983_07235.
* alpha-D-Glucose 6-phosphate <=> D-Fructose 6-phosphate (R13199, EC 5.3.1.9). Catalysed by glucose-6-phosphate isomerase: CP983_32825, CP983_07235.
* D-Glucose 1-phosphate <=> ADP-glucose. ATP + D-Glucose 1-phosphate <=> Diphosphate + ADP-glucose (R00948, EC 2.7.7.27). Catalysed by glucose-1-phosphate adenylyltransferase: glgC (CP983_04980).
* D-Glucose 1-phosphate <=> CDP-glucose. CTP + D-Glucose 1-phosphate <=> Diphosphate + CDP-glucose (R00956, EC 2.7.7.33). Catalysed by glucose-1-phosphate cytidylyltransferase: CP983_11105.
* Arabinan => L-Arabinose. Arabinan + H2O <=> Arabinan + L-Arabinose (R01762, EC 3.2.1.55). Catalysed by alpha-L-arabinofuranosidase: CP983_29895.
* GDP-mannose => GDP-D-mannuronate. GDP-mannose + H2O + 2 NAD+ <=> GDP-D-mannuronate + 2 NADH + 2 H+ (R00880, EC 1.1.1.132). Catalysed by GDP-mannose 6-dehydrogenase: CP983_11050.
* D-Fructose => D-Fructose 6-phosphate. ATP + D-Fructose <=> ADP + D-Fructose 6-phosphate (R00760, EC 2.7.1.4). Catalysed by fructokinase: CP983_32750.
* D-Glucose => alpha-D-Glucose 6-phosphate. Protein N(pi)-phospho-L-histidine + D-Glucose <=> Protein histidine + alpha-D-Glucose 6-phosphate (R02738, EC 2.7.1.199). Catalysed by sugar PTS system EIIA component: CP983_36305.

Other genes on the map
* CP983_16290: N-acetylneuraminate synthase [K01654; EC 2.5.1.56]
* CP983_07305: nucleotide sugar dehydrogenase [K13015; EC 1.1.1.136]
* CP983_17025: nucleotide sugar dehydrogenase [K13015; EC 1.1.1.136]

The pathway described above: Amino sugar and nucleotide sugar metabolism - Streptomyces chartreusis
KEGG pathway scha00520
Class: Metabolism > Glycan biosynthesis and metabolism

Modules complete in this genome
* UDP-Glc biosynthesis, Glc => UDP-Glc (M00549)
* UDP-Gal biosynthesis, Gal => UDP-Gal (M00554)
* UDP-GlcNAc biosynthesis, prokaryotes, Fru-6P => UDP-GlcNAc (M00909)
* UDP-MurNAc biosynthesis, Fru-6P => UDP-MurNAc (M00995)
* GDP-Man biosynthesis, Fru-6P => GDP-Man (M01000)
